DDX47: predicted functional interactions
Reactome functional interaction network. Organism: Homo sapiens.

- DDX47 has a predicted functional interaction (classifier score) with CDC5L (0.88), DDX18 (0.89), DDX41 (0.92), DDX46 (0.91), DDX56 (0.90), EFTUD2 (0.94), EIF4A3 (0.88), ESF1 (0.89), HNRNPU (0.88), HSPA8 (0.88), NOP2 (0.97), SNRNP200 (0.89).